Organism: Oryza sativa Japonica Group
Source: MapMan bin assignment (MapMan store resource 541)

Genes assigned to this bin (5):
- LOC112936019 (vacuolar-processing enzyme)
- LOC4324683 (vacuolar-processing enzyme)
- LOC4330133 (asparaginyl endopeptidase Rep2-like)
- LOC4336523 (vacuolar-processing enzyme beta-isozyme 1-like)
- LOC4339804 (vacuolar-processing enzyme)

MapMan bin: Multi-process regulation > Programmed Cell Death (PCD) system > vacuole-mediated cell death > cysteine proteinase (VPE)
Identifier: 27.2.11.1
Parent bin: Multi-process regulation > Programmed Cell Death (PCD) system > vacuole-mediated cell death
